Alpha-ribazole biosynthesis in Vreelandella songnenensis

Class: Nucleoside biosynthesis. Proteins placed by automatic annotation (unreviewed entries).

Sub-pathway: alpha-ribazole from 5,6-dimethylbenzimidazole
Step 1 of 2: nicotinate-nucleotide--dimethylbenzimidazole phosphoribosyltransferase (EC 2.4.2.21). Genes: cobT (B0H98_1158, A0A2T0UN93)
  5,6-dimethylbenzimidazole + nicotinate beta-D-ribonucleotide = alpha-ribazole 5'-phosphate + nicotinate + H(+) [RHEA:11196]
